Organism: Gossypium hirsutum
Source: MapMan bin assignment (PLAZA 5.0)

Genes assigned to this bin (2):
- Gohir.A10G186600
- Gohir.D10G193500

MapMan bin: Redox homeostasis > thiol-based redox regulation > thioredoxin activities > Z-type thioredoxin
Identifier: 10.4.3.7
Parent bin: Redox homeostasis > thiol-based redox regulation > thioredoxin activities
